Aradu.0MJ0X targets
Arachis duranensis, PlantRegMap

Method: promoter scan with the factor's binding motif, no further support

Genes with the motif in their promoter (329):
Aradu.A3YT5, Aradu.TP0J7, Aradu.WZ8W6, Aradu.3GM45, Aradu.46LB0, Aradu.RC8N3, Aradu.72FIQ, Aradu.86EM7, Aradu.ICY54, Aradu.J2TTS, Aradu.NG04Z, Aradu.3H0BN, Aradu.7JR4N, Aradu.NXM6F, Aradu.8N7Z6, Aradu.FV4D1, Aradu.KT6I1, Aradu.95W3J, Aradu.0NR0Q, Aradu.HVM1U, Aradu.T6BP2, Aradu.0KF8R, Aradu.TT8IZ, Aradu.PBM8D, Aradu.HS6A6,
Aradu.ARU8D, Aradu.ISV8J, Aradu.SDW66, Aradu.RW9W8, Aradu.TUR0Y, Aradu.R3RH0, Aradu.8I2Q1, Aradu.E4EAA, Aradu.X9V9T, Aradu.EV2Z9, Aradu.LH1JG, Aradu.5BZ0Z, Aradu.WIA05, Aradu.C8WPL, Aradu.5IY98, Aradu.TWK37, Aradu.3KE8D, Aradu.TRY36, Aradu.GU0Z2, Aradu.FZ6D2, Aradu.R57KJ, Aradu.73ZLX, Aradu.VB0PQ, Aradu.6KQ9D, Aradu.NIN69,
Aradu.Z6HVH, Aradu.E41UY, Aradu.Z4K97, Aradu.0LK1J, Aradu.463X7, Aradu.1XR31, Aradu.3K27J, Aradu.JS58N, Aradu.CX22A, Aradu.77KDE, Aradu.J6F5H, Aradu.ZMZ1U, Aradu.KKS6I, Aradu.KUT09, Aradu.R7LNQ, Aradu.PLD9H, Aradu.SZ9LD, Aradu.4C6M9, Aradu.365PU, Aradu.V6MKI, Aradu.77RZJ, Aradu.JL8FJ, Aradu.S0VR2, Aradu.3IN9Q, Aradu.KWX5Q,
Aradu.N1HDN, Aradu.SR1SP, Aradu.EF1BQ, Aradu.S7CEF, Aradu.QFD13, Aradu.56KNJ, Aradu.BH0FU, Aradu.X1ANV, Aradu.B63C9, Aradu.EG2K3, Aradu.50VF3, Aradu.9R9X3, Aradu.Z7FZQ, Aradu.B47XB, Aradu.CLG5D, Aradu.V73EY, Aradu.845TH, Aradu.LS3YX, Aradu.N0K5E, Aradu.FH1T2, Aradu.4F24Q, Aradu.R03U9, Aradu.WR6I4, Aradu.473E6, Aradu.QKY9N,
Aradu.Y1Z0R, Aradu.RS0GS, Aradu.8Z41T, Aradu.86I8Y, Aradu.MJA96, Aradu.64PSN, Aradu.C23TA, Aradu.X513P, Aradu.KH93E, Aradu.CQN7Q, Aradu.D1YQE, Aradu.QK4SE, Aradu.VJ5P8, Aradu.ZL960, Aradu.Z9YF8, Aradu.GK38A, Aradu.7G9VD, Aradu.P3C6F, Aradu.KQ0LD, Aradu.5KQ8Y, Aradu.4S8PR, Aradu.PZ38W, Aradu.56N4K, Aradu.8R7XJ, Aradu.KT5PS,
Aradu.VIF27, Aradu.9V9BC, Aradu.8N0G5, Aradu.1RS71, Aradu.4QD6E, Aradu.CK0W6, Aradu.WP1TU, Aradu.37N5F, Aradu.30086, Aradu.652K4, Aradu.W3ND6, Aradu.HX36X, Aradu.8DR0J, Aradu.F05R2, Aradu.LQT7X, Aradu.E5M95, Aradu.G2Y6M, Aradu.I3WWV, Aradu.WM2AE, Aradu.Z41UQ, Aradu.302GN, Aradu.CIT2W, Aradu.Y5I2T, Aradu.B8F0I, Aradu.173GL,
Aradu.QCA0Y, Aradu.DME0M, Aradu.5KK7K, Aradu.V6VEV, Aradu.M713F, Aradu.A3PZK, Aradu.LJ1EB, Aradu.G0NBN, Aradu.V0C7N, Aradu.Y3TY0, Aradu.I68VQ, Aradu.PKQ6L, Aradu.Q9ST3, Aradu.6VT28, Aradu.A4FXP, Aradu.Y77A1, Aradu.MH3IV, Aradu.VD5IM, Aradu.LSL3G, Aradu.48XVH, Aradu.9NJ0M, Aradu.EJS4C, Aradu.0U7Y0, Aradu.K8VV6, Aradu.YB0RJ,
Aradu.N3TMI, Aradu.S5QS8, Aradu.MZH1V, Aradu.WRA79, Aradu.6T9HL, Aradu.108ZP, Aradu.31PM4, Aradu.J36CM, Aradu.TWJ70, Aradu.IDZ6J, Aradu.1195M, Aradu.R2NVX, Aradu.GU1PW, Aradu.C5BHP, Aradu.XBG2F, Aradu.ISV3G, Aradu.71KHE, Aradu.U28DN, Aradu.UGB2T, Aradu.X7C2B, Aradu.0NY83, Aradu.EHA06, Aradu.TJ47H, Aradu.R1IJ4, Aradu.74YKI,
Aradu.0924G, Aradu.N59VW, Aradu.C70BH, Aradu.855EU, Aradu.W4DDQ, Aradu.A18GR, Aradu.5I5EX, Aradu.UBN0Y, Aradu.V78GZ, Aradu.LGM0U, Aradu.A76NP, Aradu.U77H9, Aradu.D92PJ, Aradu.3A52X, Aradu.P7SHR, Aradu.M1XNG, Aradu.X03Q4, Aradu.CPQ8M, Aradu.39CB1, Aradu.XBU3R, Aradu.XF6HL, Aradu.C4YD0, Aradu.802R8, Aradu.M2Q5T, Aradu.NT9AZ,
Aradu.E9LNV, Aradu.10XKC, Aradu.CQ63I, Aradu.M6HNJ, Aradu.KEY3H, Aradu.7ZU9R, Aradu.I7CBI, Aradu.WNK0Q, Aradu.F6EEQ, Aradu.HPR83, Aradu.5T969, Aradu.GN9RA, Aradu.NU7E7, Aradu.5C70A, Aradu.52B7T, Aradu.QI6QN, Aradu.97LA5, Aradu.N8MDY, Aradu.T7MUN, Aradu.D4KTP, Aradu.C7Q55, Aradu.V336E, Aradu.9SR9S, Aradu.XA9R1, Aradu.GH8X4,
Aradu.L251S, Aradu.22UP8, Aradu.YMR36, Aradu.MU3NS, Aradu.YLB96, Aradu.AD5J0, Aradu.C1NT8, Aradu.E4IE7, Aradu.XFQ8L, Aradu.N446Y, Aradu.Z19MI, Aradu.Y02KH, Aradu.P9JVV, Aradu.3EV32, Aradu.KFR9Z, Aradu.0Q24B, Aradu.92DR8, Aradu.VKF10, Aradu.1R3H5, Aradu.NND87, Aradu.G0EI6, Aradu.353YW, Aradu.M1U5G, Aradu.27Y2W, Aradu.GLM5E,
Aradu.26K9K, Aradu.C6D4N, Aradu.78PP9, Aradu.X9ACT, Aradu.YZ74J, Aradu.DKE60, Aradu.56GAP, Aradu.8TG7Z, Aradu.NX3Y5, Aradu.RYY5P, Aradu.62RLS, Aradu.X30C3, Aradu.C7MSM, Aradu.VV83I, Aradu.TI0J6, Aradu.J9ALL, Aradu.WTU54, Aradu.L4EGT, Aradu.MQ2DW, Aradu.5H0AD, Aradu.JQC6T, Aradu.Z0P7B, Aradu.TX0HG, Aradu.Q4GS7, Aradu.B1NGL,
Aradu.8AT25, Aradu.G80YW, Aradu.D0Z4W, Aradu.HK9XD, Aradu.IZ2ME, Aradu.Q5RXT, Aradu.29F4X, Aradu.73KHG, Aradu.KF5SH, Aradu.UP3E6, Aradu.LBD98, Aradu.RE2WJ, Aradu.H36S4, Aradu.CD09J, Aradu.Z03WD, Aradu.4Q3MP, Aradu.ED00L, Aradu.A2T6H, Aradu.MCD22, Aradu.Z89VJ, Aradu.TP64I, Aradu.YC877, Aradu.C9RZ4, Aradu.EZU9P, Aradu.EP425,
Aradu.VXS15, Aradu.H3F0Z, Aradu.W7WN6, Aradu.7AB5W
